# A0A3B0IT73
Organism: Rattus norvegicus (translated from human by orthology)
Evidence: text mining, prediction, high-throughput screens or automatic expansion of pathway diagrams; not curated as such by hand
Identifier: A0A3B0IT73

Text-mined or predicted regulation:
Tfap2a induces transcription of A0A3B0IT73 [ExTRI; PMID 15764598, 21345437, 23381555]
Cebpb (CCAAT/enhancer-binding protein beta) induces transcription of A0A3B0IT73 [ExTRI; PMID 15850785, 15919796]
Ddit3 represses transcription of A0A3B0IT73 [GEREDB; PMID 17395738, 17395745]
Maf induces transcription of A0A3B0IT73 [ExTRI; PMID 17897790, 9566892]
A0A8I5ZY95 induces transcription of A0A3B0IT73 [ExTRI; PMID 9786929]
A6HAA1 induces transcription of A0A3B0IT73 [ExTRI; PMID 19382911]
A6KCI3 induces transcription of A0A3B0IT73 [GEREDB; PMID 17071615]
Cebpd (CCAAT/enhancer-binding protein delta) induces transcription of A0A3B0IT73 [ExTRI; PMID 15919796]
Esr1 induces transcription of A0A3B0IT73 [ExTRI; PMID 20484463]
Esr2 induces transcription of A0A3B0IT73 [ExTRI; PMID 18584035]
Ets2 induces transcription of A0A3B0IT73 [ExTRI; PMID 14507917]
F1M4Q6 induces transcription of A0A3B0IT73 [ExTRI; PMID 10623580]
Id3 (DNA-binding protein inhibitor ID-3) induces transcription of A0A3B0IT73 [ExTRI; PMID 18669923]
Ncoa2 induces transcription of A0A3B0IT73 [ExTRI; PMID 18584035]
Nfya induces transcription of A0A3B0IT73 [ExTRI; PMID 16954217]
Nr3c2 induces transcription of A0A3B0IT73 [GEREDB; PMID 18427128]
Nrf1 induces transcription of A0A3B0IT73 [GEREDB; PMID 17827403]
Pitx2 (Pituitary homeobox 2) induces transcription of A0A3B0IT73 [ExTRI; PMID 19074982]
Sp3 induces transcription of A0A3B0IT73 [ExTRI; PMID 12378384]
Tcf3 induces transcription of A0A3B0IT73 [ExTRI; PMID 18669923]
Tp53 (Cellular tumor antigen p53) induces transcription of A0A3B0IT73 [ExTRI; PMID 20484463]
Transcription factors without a cited paper, each regulates transcription of A0A3B0IT73: A0A0G2JSI8 [ARACNe-GTEx, RegNetwork, TRED, DoRothEA confidence D]; A0A8I5ZMQ8, Ets1, Fos, Gata2, Tal1, Tfap2c [PAZAR, DoRothEA confidence D]; Atf4 [ReMap, DoRothEA confidence D]; Foxa1 [ENCODE-proximal, PAZAR, DoRothEA confidence D]